One subsystem of Gut microbiome atlas model msp_1284, a genome-scale metabolic model of unclassified Bacteroides (metagenomic species pangenome msp_1284): 12 reactions.
The model file names no subsystems; reactions are grouped by the subsystem or pathway that their identifiers have in BiGG, VMH, KEGG or MetaCyc, so a group may be only a fragment of its pathway.

1. (R)-Mevalonate:NAD+ oxidoreductase (CoA-acetylating), EC 1.1.1.88
   2 NAD + CoA + Mevalonic acid <-> 2 NADH + 2 H+ + HMG-CoA  (cytosol)

2. ATP:(R)-5-phosphomevalonate phosphotransferase, EC 2.7.4.2
   ATP + 5-phosphomevalonate <-> ADP + 5-diphosphomevalonate  (cytosol)

3. ATP:(R)-5-diphosphomevalonate carboxy-lyase (dehydrating), EC 4.1.1.33
   ATP + 5-diphosphomevalonate -> ADP + Phosphate + CO2 + Isopentenyldiphosphate  (cytosol)

4. Isopentenyl-diphosphate delta3-delta2-isomerase, EC 5.3.3.2
   Isopentenyldiphosphate <-> DMAPP  (cytosol)

5. Dimethylallyl-diphosphate:isopentenyl-diphosphate, EC 2.5.1.1, 2.5.1.10, 2.5.1.29
   Isopentenyldiphosphate + DMAPP -> PPi + Geranyldiphosphate  (cytosol)

6. Geranyl-diphosphate:isopentenyl-diphosphate geranyltrans-transferase, EC 2.5.1.1, 2.5.1.10, 2.5.1.29
   Isopentenyldiphosphate + Geranyldiphosphate -> PPi + Farnesyldiphosphate  (cytosol)

7. trans,trans-Farnesyl-diphosphate:isopentenyl-diphosphate, EC 2.5.1.29
   Isopentenyldiphosphate + Farnesyldiphosphate -> PPi + Geranylgeranyl diphosphate  (cytosol)

8. Hexaprenyl-pyrophosphate-synthase, EC 2.5.1.83
   3 Isopentenyldiphosphate + Farnesyldiphosphate -> 3 PPi + all-trans-Hexaprenyl diphosphate  (cytosol)

9. di-trans,poly-cis-Decaprenyl-diphosphate:isopentenyl-diphosphate, EC 2.5.1.31
   7 Isopentenyldiphosphate + trans,trans,cis-Geranylgeranyl diphosphate -> 7 PPi + Bactoprenyl diphosphate  (cytosol)

10. CTP: 2-C-Methyl-D-erythritol 4-phosphate cytidylyltransferase, EC 2.7.7.60
   CTP + 2-C-methyl-D-erythritol4-phosphate <-> PPi + 4--cytidine5-diphospho-2-C-methyl-D-erythritol  (cytosol)

11. isopentenyl-diphosphate:NAD(P)+ oxidoreductase, EC 1.17.1.2
   NADPH + H+ + 1-Hydroxy-2-methyl-2-butenyl 4-diphosphate -> H2O + NADP + Isopentenyldiphosphate  (cytosol)

12. 1-hydroxy-2-methyl-2-(E)-butenyl 4-diphosphate reductase (dmpp), EC 1.17.1.2
   NADH + H+ + 1-Hydroxy-2-methyl-2-butenyl 4-diphosphate -> H2O + NAD + DMAPP  (cytosol)

Subsystem: Terpenoid backbone biosynthesis